A KEGG organism pathway
Organism: Caballeronia cordobensis (Prokaryotes > Bacteria > Betaproteobacteria > Caballeronia)
Genes are placed on KEGG's reference pathway by orthology. The organism may not use every step.

[Reactions]
  Furfural => 2-Furoate. Furfural + H2O + Oxygen <=> 2-Furoate + Hydrogen peroxide (R10212). Catalysed by 5-(hydroxymethyl)furfural/furfural oxidase: BRPE67_CCDS02070.
  5-Hydroxymethyl-2-furaldehyde => 2,5-Furandicarboxylate. 5-Hydroxymethyl-2-furaldehyde + 3 Oxygen + 2 H2O <=> 2,5-Furandicarboxylate + 3 Hydrogen peroxide (R10858, EC 1.1.3.47). Catalysed by 5-(hydroxymethyl)furfural/furfural oxidase: BRPE67_CCDS02070.

This pathway is Furfural degradation - Caballeronia cordobensis.
KEGG pathway bue00365
Class: Metabolism > Xenobiotics biodegradation and metabolism
